Phenylalanine, tyrosine and tryptophan biosynthesis - Clostridium scindens
KEGG pathway csci00400
Organism: Clostridium scindens (Prokaryotes > Bacteria > Clostridia > Lachnoclostridium)
Derived from the reference map by orthology, which does not show that the pathway is active here.
Class: Metabolism > Amino acid metabolism

Shikimate pathway, phosphoenolpyruvate + erythrose-4P => chorismate (module M00022, partly present)
Step 1: Phosphoenolpyruvate + D-Erythrose 4-phosphate => 2-Dehydro-3-deoxy-D-arabino-heptonate 7-phosphate. Phosphoenolpyruvate + D-Erythrose 4-phosphate + H2O <=> 2-Dehydro-3-deoxy-D-arabino-heptonate 7-phosphate + Orthophosphate (R01826, EC 2.5.1.54). Catalysed by 3-deoxy-7-phosphoheptulonate synthase: aroF (HDCHBGLK_00928).
Step 2: 2-Dehydro-3-deoxy-D-arabino-heptonate 7-phosphate => 3-Dehydroquinate. 2-Dehydro-3-deoxy-D-arabino-heptonate 7-phosphate <=> 3-Dehydroquinate + Orthophosphate (R03083, EC 4.2.3.4). Catalysed by 3-dehydroquinate synthase: aroB (HDCHBGLK_00929).
Step 3: 3-Dehydroquinate <=> 3-Dehydroshikimate. 3-Dehydroquinate <=> 3-Dehydroshikimate + H2O (R03084, EC 4.2.1.10). Catalysed by 3-dehydroquinate dehydratase I: aroD (HDCHBGLK_02863).
Step 4: 3-Dehydroshikimate <=> Shikimate. Reaction R02413. No gene is listed for this step.
Step 5: Shikimate => Shikimate 3-phosphate. ATP + Shikimate <=> ADP + Shikimate 3-phosphate (R02412, EC 2.7.1.71). Catalysed by shikimate kinase: aroL (HDCHBGLK_00903), aroK (HDCHBGLK_03549).
Step 6: Shikimate 3-phosphate <=> 5-O-(1-Carboxyvinyl)-3-phosphoshikimate. Phosphoenolpyruvate + Shikimate 3-phosphate <=> Orthophosphate + 5-O-(1-Carboxyvinyl)-3-phosphoshikimate (R03460, EC 2.5.1.19). Catalysed by 3-phosphoshikimate 1-carboxyvinyltransferase: aroA1 (HDCHBGLK_00078).
Step 7: 5-O-(1-Carboxyvinyl)-3-phosphoshikimate => Chorismate. 5-O-(1-Carboxyvinyl)-3-phosphoshikimate <=> Chorismate + Orthophosphate (R01714, EC 4.2.3.5). Catalysed by chorismate synthase: aroC (HDCHBGLK_02817).

Tyrosine biosynthesis, chorismate => HPP => tyrosine (module M00025, partly present)
Step 1: Chorismate <=> Prephenate (R01715, EC 5.4.99.5). Catalysed by chorismate mutase / prephenate dehydratase: pheA (HDCHBGLK_02874).
Step 2: Prephenate <=> 3-(4-Hydroxyphenyl)pyruvate. Prephenate + NAD+ <=> 3-(4-Hydroxyphenyl)pyruvate + CO2 + NADH + H+ (R01728, EC 1.3.1.12). Catalysed by prephenate dehydrogenase: tyrA (HDCHBGLK_00077).
Step 3: 3-(4-Hydroxyphenyl)pyruvate <=> L-Tyrosine. L-Tyrosine + 2-Oxoglutarate <=> 3-(4-Hydroxyphenyl)pyruvate + L-Glutamate (R00734, EC 2.6.1.1, 2.6.1.9). Catalysed by aspartate aminotransferase: HDCHBGLK_03170; histidinol-phosphate aminotransferase: hisC (HDCHBGLK_02334); aspartate aminotransferase: aspC (HDCHBGLK_02333).

Further reactions
  Prephenate => Phenylpyruvate. Prephenate <=> Phenylpyruvate + H2O + CO2 (R01373, EC 4.2.1.51). Catalysed by chorismate mutase / prephenate dehydratase: pheA.
  Phenylpyruvate <=> L-Phenylalanine. L-Phenylalanine + 2-Oxoglutarate <=> Phenylpyruvate + L-Glutamate (R00694, EC 2.6.1.1, 2.6.1.9). Catalysed by aspartate aminotransferase: HDCHBGLK_03170; histidinol-phosphate aminotransferase: hisC; aspartate aminotransferase: aspC.
  L-Arogenate => L-Phenylalanine. L-Arogenate <=> L-Phenylalanine + H2O + CO2 (R00691, EC 4.2.1.51). Catalysed by chorismate mutase / prephenate dehydratase: pheA.
